Vesicle trafficking > post-Golgi trafficking > clathrin coated vesicle (CCV) machinery > CCV accessory factor activities > regulatory protein (MTV1)
Lupinus albus, MapMan bin assignment (PLAZA 5.0)

Identifier: 22.3.1.8.3
Parent bin: Vesicle trafficking > post-Golgi trafficking > clathrin coated vesicle (CCV) machinery > CCV accessory factor activities

Genes assigned to this bin (2):
- Lalb_Chr01g0013091
- Lalb_Chr25g0280081
